# Bacterial secretion system - Halobacteriovorax marinus
KEGG pathway bmx03070
Organism: Halobacteriovorax marinus (Prokaryotes > Bacteria > Bdellovibrionota > Halobacteriovorax)
Projected from a reference pathway through KEGG orthologs, so not all of it need apply to this organism.
Class: Environmental Information Processing > Membrane transport

Genes
BMS_2839: putative outer membrane efflux protein [K12340]
BMS_1270: putative general secretion pathway protein D [K02453]
gspF (BMS_1268): general secretion pathway protein F [K02455]
gspG (BMS_1267): putative general secretion pathway export protein G [K02456]
BMS_1262: putative membrane protein [K02461]
secD (BMS_1572): protein-export membrane protein [K03072]
secF (BMS_1573): protein-export membrane protein [K03074]
BMS_3317: putative preprotein translocase subunit [K03073]
secG (BMS_2886): protein-export membrane protein [K03075]
secY (BMS_3280): putative preprotein translocase SecY subunit [K03076]
BMS_1570: putative preprotein translocase YajC subunit [K03210]
oxaA (BMS_3448): membrane protein OxaA [K03217]
secA (BMS_1492): preprotein translocase SecA [K03070; EC 7.4.2.8]
ftsY (BMS_3196): cell division protein [K03110]
ffh (BMS_2155): signal recognition particle protein [K03106; EC 3.6.5.4]
BMS_1571: putative secreted protein [K03116]
tatA (BMS_2144): putative Sec-independent protein translocase protein tatA/E homolog [K03116]
tatC (BMS_2240): Sec-independent protein translocase protein TatC [K03118]
BMS_2549: putative TadA-like protein [K03196; EC 7.4.2.8]
